Organism: Spirodela polyrhiza
Source: MapMan bin assignment (PLAZA 5.0)

Genes assigned to this bin (1):
- Spipo24G0002600

MapMan bin: Cellular respiration > oxidative phosphorylation > cytochrome c oxidase complex > core components > component COX6a
Identifier: 2.4.5.1.6
Parent bin: Cellular respiration > oxidative phosphorylation > cytochrome c oxidase complex > core components
